3',5'-cyclic AMP degradation in Geospiza fortis

Class: Purine metabolism. Proteins placed by automatic annotation (unreviewed entries).

Sub-pathway: AMP from 3',5'-cyclic AMP
Step 1 of 1: 3',5'-cyclic-AMP phosphodiesterase (EC 3.1.4.53). Genes: PDE8B (A0A6I9HPB9), LOC102043598 (A0A6I9Z8X8), PDE4B (A0A8N5EXT6), LOC102043690 (A0A8N5HY20), LOC115947972 (A0A8N5HYK9), LOC102042000 (A0A8N5I3V8)
  3',5'-cyclic AMP + H2O = AMP + H(+) [RHEA:25277]

Not placed at a step:
Other members. Genes: PDE8A (A0A6I9HFB1)
